One subsystem of Gut microbiome atlas model msp_0114, a genome-scale metabolic model of Bacteroides coprophilus (metagenomic species pangenome msp_0114): 5 reactions.
The model file names no subsystems; reactions are grouped by the subsystem or pathway that their identifiers have in BiGG, VMH, KEGG or MetaCyc, so a group may be only a fragment of its pathway.

- Phosphoenolpyruvate => H+ + 3-Phosphonopyruvate in the cytosol. Phosphoenolpyruvate 2,3-phosphonomutase (EC 5.4.2.9), no gene assigned.
- CTP + H+ + 2-Trimethylaminoethylphosphonate <=> PPi + CMP-2-trimethylaminoethylphosphonate in the cytosol. CTP:choline-phosphate cytidylyltransferase (EC 2.7.7.15), no gene assigned.
- Pyruvate + Ciliatine <=> L-Alanine + Phosphonoacetaldehyde in the cytosol. (2-Aminoethyl)phosphonate:pyruvate aminotransferase (EC 2.6.1.37), no gene assigned.
- H2O + Phosphonoacetaldehyde => Phosphate + Acetaldehyde in the cytosol. 2-Phosphonoacetaldehyde phosphonohydrolase (EC 3.11.1.1), no gene assigned.
- Acetyl-CoA + Demethylphosphinothricin <=> CoA + N-Adpt in the cytosol. acetyl-CoA:demethylphosphinothricin N-acetyltransferase (EC 2.3.1.-, 2.3.1.183), no gene assigned.

Subsystem: Phosphonate and phosphinate metabolism